RNA processing > messenger ribonucleoparticle (mRNP) export > TREX/THO mRNP trafficking complex > UAP56-associated mRNA export factor (MOS11)
Punica granatum, MapMan bin assignment (PLAZA 5.0)

Identifier: 16.10.1.4
Parent bin: RNA processing > messenger ribonucleoparticle (mRNP) export > TREX/THO mRNP trafficking complex

Genes assigned to this bin (1):
- PGR004G1949
